Subunit: CAPNS1
Organism: Homo sapiens

Predicted complexes listed under this subunit:
1. CAPNS1, CSPG4 [Havugimana2012]
2. CAPNS1, CAPN1, CAPN2 [hu.MAP3]
3. CAPNS1, CAPN1, CD99L2 [hu.MAP2]
4. CAPN8, TNF, CAPNS1, CAPN2 [hu.MAP3]
5. CAPN8, CAPNS1, CAST, LIX1L [hu.MAP3]
6. CAPN8, CAPNS1, CAPN1, CAPN2 [hu.MAP3]
7. CAPN8, CAPNS1, CAPN2, CAST, LIX1L [hu.MAP3]
8. CAPNS1, CAPN1, TRIP12, RP9, CD99L2 [hu.MAP2]
9. CAPN8, CAPNS1, CAPN1, CAPN2, CAST, LIX1L [hu.MAP3]
10. CAPNS1, CAPN1, CAST, TRIP12, CD99L2, CAPNS2 [hu.MAP2]
11. CAPN8, CAPNS1, CAPN1, CAPN2, CAST, LIX1L, KDM8 [hu.MAP3]
12. CAPN8, CAPNS1, CAST, LIX1L, WNT8B, CAPNS2, THAP10 [hu.MAP3]
13. CAPN8, CAPNS1, CAPN1, CAPN2, CAST, LIX1L, WNT8B, CAPNS2 [hu.MAP3]
14. CAPN8, CAPNS1, CAPN1, CAST, TRIP12, CD109, LIX1L, RP9, CD99L2, CAPNS2 [hu.MAP2]